Valine, leucine and isoleucine degradation in Flexibacter flexilis DSM 6793
Subsystem of EMBL GEMs Flexibacter flexilis DSM 6793, a genome-scale metabolic model of Flexibacter flexilis DSM 6793. It holds 4 reactions and 2 genes.
The model file names no subsystems; reactions are grouped by the subsystem or pathway that their identifiers have in BiGG, VMH, KEGG or MetaCyc, so a group may be only a fragment of its pathway.

1. 3-hydroxyacyl-CoA dehydratase (3-hydroxyisobutyryl-CoA) (mitochondria) (ECOAH12), EC 4.2.1.17
   H2O + 2-Methylprop-2-enoyl-CoA => (S)-3-Hydroxyisobutyryl-CoA  (cytosol)

2. 2 Methylprop 2 enoyl CoA  2 Methylbut 2 enoyl CoA (ECOAH9ir), EC 4.2.1.17
   H2O + Trans-2-Methylbut-2-enoyl-CoA <=> (S)-3-Hydroxy-2-methylbutyryl-CoA  (cytosol)

3. 3 hydroxyacyl CoA dehydrogenase  2 Methylacetoacetyl CoA (HACD9), EC 1.1.1.35
   Nicotinamide adenine dinucleotide + (S)-3-Hydroxy-2-methylbutyryl-CoA <=> H+ + Nicotinamide adenine dinucleotide - reduced + 2-Methyl-3-acetoacetyl-CoA  (cytosol)
   Genes: WP_091515945.1

4. 2-Methylacetyl-CoA thiolase (MACCOAT), EC 2.3.1.9
   Coenzyme A + 2-Methyl-3-acetoacetyl-CoA => Acetyl-CoA + Propanoyl-CoA  (cytosol)
   Genes: WP_091510254.1

Genes: WP_091515945.1, WP_091510254.1